Deregulation of Rab and Rab effector genes in bladder cancer
Organism: Sus scrofa. WikiPathways WP2291.
This pathway was inferred from Homo sapiens pathway WP2291.gpml (WP2291_r141141) with a 93.0% conversion rate.
Classified as: cancer pathway; urinary bladder cancer pathway; urinary bladder cancer

Example of the Rab27 cluster. The Rab27 cluster is comprised of the two RAB27 isoforms (RAB27A and RAB27B), the GEF MADD, the GAP TBC1D10A and 12 effector proteins

Steps of the pathway (the order is not curated; it follows the arrows of the diagram):
1. TBC1D10A inhibits RAB27A
2. RAB27A leads to MLPH
3. RAB27A leads to EXPH5
4. RAB27A leads to MYRIP
5. RAB27A leads to SYTL2
6. RAB27A leads to RPH3A
7. RAB27A leads to SYTL3
8. RAB27A leads to SYTL4
9. RAB27A leads to RPH3AL
10. RAB27A leads to SYTL5
11. RAB27A leads to SYTL1
12. RAB27A leads to UNC13D
13. MADD leads to RAB27B
14. MADD leads to RAB27A
15. RAB27B leads to MLPH
16. RAB27B leads to MYRIP
17. RAB27B leads to RPH3A
18. RAB27B leads to RPH3AL
19. RAB27B leads to SYTL1
20. RAB27B leads to UNC13D
21. RAB27B leads to GCC2

Gene products (16): MADD, MLPH, MYRIP, RPH3A, RPH3AL, SYTL1, UNC13D, SYTL2, EXPH5, SYTL3, SYTL4, SYTL5, TBC1D10A, RAB27A, RAB27B, GCC2

References:
- Ho JR et al. (2012) Deregulation of Rab and Rab effector genes in bladder cancer. PLoS One. PMID 22724020